AGORA2 Veillonella sp 3 1 44: Reactions with no subsystem
Organism: Veillonella sp 3 1 44
10 reactions and 2 genes.

1. ATP synthase (four protons for one ATP), periplasmatic
   ADP [cytosol] + 4 proton [periplasm] + hydrogenphosphate [cytosol] -> ATP [cytosol] + Water [cytosol] + 3 proton [cytosol]

2. cytochrome oxidase bd (ubiquinol-8: 2 protons), periplasmatic
   2 proton [cytosol] + 0.5 O2 [cytosol] + Ubiquinol-8 [cytosol] -> Water [cytosol] + 2 proton [periplasm] + Ubiquinone-8 [cytosol]

3. hydrogen:ferredoxin oxidoreductase, EC 1.12.7.2
   Reduced ferredoxin -> Oxidized ferredoxin + Hydrogen  (cytosol)

4. hydrogenase (ubiquinone-8: 2 protons), periplasmatic
   Hydrogen [cytosol] + 2 proton [cytosol] + Ubiquinone-8 [cytosol] -> 2 proton [periplasm] + Ubiquinol-8 [cytosol]

5. Hydrogenase (menaquinone8: 2 protons), periplasmatic
   Hydrogen [cytosol] + 2 proton [cytosol] + Menaquinone 8 [cytosol] -> 2 proton [periplasm] + Menaquinol 8 [cytosol]

6. cytochrome oxidase bd (menaquinol-8: 2 protons), periplasmatic
   2 proton [cytosol] + Menaquinol 8 [cytosol] + 0.5 O2 [cytosol] -> Water [cytosol] + 2 proton [periplasm] + Menaquinone 8 [cytosol]

7. Nitrate reductase (Menaquinol-8), periplasmatic
   2 proton [cytosol] + Menaquinol 8 [cytosol] + Nitrate [cytosol] -> Water [cytosol] + 2 proton [periplasm] + Menaquinone 8 [cytosol] + Nitrite [cytosol]

8. Hydrogenase (Demethylmenaquinone-8: 2 protons), EC 1.12.99.6
   2-Demethylmenaquinone 8 + Hydrogen -> 2-Demethylmenaquinol 8  (cytosol)
   Genes: 457416.3.peg.581 and 457416.3.peg.582

9. Nitrate reductase (Ubiquinol-8), periplasmatic
   2 proton [cytosol] + Nitrate [cytosol] + Ubiquinol-8 [cytosol] -> Water [cytosol] + 2 proton [periplasm] + Nitrite [cytosol] + Ubiquinone-8 [cytosol]

10. biomass525
   0.0078094 acyl carrier protein + 0.092476 Peptidoglycan polymer (n subunits) + 0.50006 L-alanine + 0.0078094 S-Adenosyl-L-methionine + 0.28827 L-arginine + 0.23468 L-asparagine + 0.23468 L-aspartate + 40.1701 ATP + 0.0078094 calcium(2+) + 0.0078094 Chloride + 0.0078094 Coenzyme A + 0.0078094 Co2+ + 0.025039 core oligosaccharide lipid A + 0.12988 CTP + 0.0078094 Cu2+ + 0.08898 L-cysteine + 0.011747 dATP + 0.011747 dCTP + 0.011747 dGTP + DNA replication + 0.011747 dTTP + 0.0078094 Flavin adenine dinucleotide oxidized + 0.0078094 Fe2+ + 0.0078094 Fe3+ + 0.25601 L-glutamine + 0.25601 L-glutamate + 0.5958 Glycine + 0.2091 GTP + 34.7965 Water + 0.092623 L-histidine + 0.28255 L-isoleucine + 0.0078094 potassium + 0.02504 KDO(2)-lipid IV(A) with laurate + 0.43866 L-leucine + 0.33355 L-lysine + 0.14934 L-methionine + 0.0078094 magnesium + 0.0078094 Mn2+ + 0.0078094 Nicotinamide adenine dinucleotide + 0.0078094 Nicotinamide adenine dinucleotide phosphate + 0.18056 L-phenylalanine + 0.21543 L-proline + Protein biosynthesis + 0.0078094 Pyridoxal 5-phosphate + 0.0078094 Riboflavin + RNA transcription + 0.2097 L-serine + 0.0078094 sulfate + 0.24665 L-threonine + 0.055157 L-tryptophan + 0.13425 L-tyrosine + 0.092476 Undecaprenyl diphosphate + 0.14027 UTP + 0.4116 L-valine + 0.0078094 Zinc -> 0.092476 Peptidoglycan polymer (n-1 subunits) + 40 ADP + 0.0078094 apoprotein + Produced biomass + 40 proton + 39.9922 hydrogenphosphate + 0.6024 Diphosphate  (cytosol)